Dimethylallyl diphosphate biosynthesis in Globisporangium ultimum DAOM BR144

Class: Isoprenoid biosynthesis. Proteins placed by automatic annotation (unreviewed entries).

Other members. Genes: PYU1_G013206 (K3X7N6)
